Cytochrome P450 - arranged by substrate type

Organism: Xenopus tropicalis
Source: Reactome R-XTR-211897

Inferred computationally, by protein orthology, from the curated human pathway; names of forms and residue numbers follow that pathway's proteins.

References, PMID: 15102545, 12369887, 15128046, 16584116

Parent pathway: Phase I - Functionalization of compounds
Sub-pathways:
- Xenobiotics
- Miscellaneous substrates
- Endogenous sterols
- Eicosanoids
- Vitamins
- Fatty acids

Genes (sub-pathways included) (40): A0A6I8SR26, A0A803JLB1, LOC100486839, LOC100487777, LOC100495359, XB5919979, adh1a, adh1b, adh7, cyp11a1, cyp19a1, cyp26a1, cyp26b1, cyp26c1, cyp2a6.13, cyp2a6.2, cyp2a6.3, cyp2a6.6, cyp2a6.7, cyp2a6.8, cyp2g1, cyp2h2, cyp2r1, cyp2u1, cyp2w1, cyp39a1, cyp3a4, cyp3a4.2, cyp3a5, cyp46a1.3, cyp4b1, cyp4b1.2, cyp4f2, cyp7a1, cyp7b1, fdx1, fdx2, fdxr, pomc, ptgis